Selenocysteinyl-tRNA(Sec) biosynthesis in Thamnophis sirtalis

Class: Aminoacyl-tRNA biosynthesis. Proteins placed by automatic annotation (unreviewed entries).

Sub-pathway: selenocysteinyl-tRNA(Sec) from L-seryl-tRNA(Sec) (archaeal/eukaryal route)
Step 2 of 2: O-phospho-L-seryl-tRNA(Sec):L-selenocysteinyl-tRNA synthase (EC 2.9.1.2). Genes: SEPSECS (A0A6I9Y327)
  O-phospho-L-seryl-tRNA(Sec) + selenophosphate + H2O = L-selenocysteinyl-tRNA(Sec) + 2 phosphate [RHEA:25041]
